Organism: Brucepastera parasyntrophica RmG11, genome GCF_022376835.1 (Spirochaetota); 2 of 2 orthologous groups of one pathway present.

- AsnA, Asparagine synthetase A (COG2502; EC 6.3.1.1): K7I13_RS13975 (WP_255946642.1, 345 aa)
  L-aspartate + NH4(+) + ATP = L-asparagine + AMP + diphosphate + H(+)
- AsnB, Asparagine synthetase B (glutamine-hydrolyzing) (COG0367; EC 6.3.5.4): K7I13_RS04375 (WP_255948286.1, 554 aa)
  L-aspartate + L-glutamine + ATP + H2O = L-asparagine + L-glutamate + AMP + diphosphate + H(+)

Pathway or system: Asparagine biosynthesis.
